MapMan bin: RNA processing > RNA surveillance > mRNA deadenylation-dependent decay > mRNA deadenylation
Species: Anthoceros agrestis
Database: MapMan bin assignment (PLAZA 5.0)
Identifier: 16.4.2.1
Parent bin: RNA processing > RNA surveillance > mRNA deadenylation-dependent decay
Child terms with annotated genes: RNA processing > RNA surveillance > mRNA deadenylation-dependent decay > mRNA deadenylation > CCR4-NOT complex (4)

RNA processing > RNA surveillance > mRNA deadenylation-dependent decay > mRNA deadenylation > CCR4-NOT complex (4):
- AagrBONN_evm.TU.Sc2ySwM_228.1147
- AagrBONN_evm.TU.Sc2ySwM_344.3656
- AagrBONN_evm.TU.Sc2ySwM_362.1757
- AagrBONN_evm.TU.Sc2ySwM_362.2336
